Glutathione metabolism in Streptomyces xinghaiensis

Class: Sulfur metabolism. Proteins placed by automatic annotation (unreviewed entries).

Member: glutathione gamma-glutamate hydrolase (EC 3.4.19.13); gamma-glutamyltransferase (EC 2.3.2.2). Genes: ggt (SFRA_031850, A0A3M8EUE4)
  glutathione + H2O = L-cysteinylglycine + L-glutamate [RHEA:28807]
  an N-terminal (5-L-glutamyl)-[peptide] + an alpha-amino acid = 5-L-glutamyl amino acid + an N-terminal L-alpha-aminoacyl-[peptide] [RHEA:23904]
  an S-substituted glutathione + H2O = an S-substituted L-cysteinylglycine + L-glutamate [RHEA:59468]
